Microbispora sp. CA-135349

Carbohydrate-active enzymes of this genome, by CAZy family (locus or protein name [GenBank protein]).
Taxonomy ID: 3239953
Lineage: cellular organisms; Bacteria; Bacillati; Actinomycetota; Actinomycetes; Streptosporangiales; Streptosporangiaceae; Microbispora; unclassified Microbispora
Glycoside Hydrolases (GH) in 170 proteins; GlycosylTransferases (GT) in 89 proteins; Polysaccharide Lyases (PL) in 8 proteins; Carbohydrate Esterases (CE) in 31 proteins; Auxiliary Activitys (AA) in 2 proteins; Carbohydrate-Binding Modules (CBM) in 161 proteins

GH1 (9): ACQPZZ_32905 [XVS91524.1]; ACQPZZ_08890 [XVS94534.1]; ACQPZZ_31415 [XVS91248.1]; ACQPZZ_23005 [XVS96807.1]; ACQPZZ_11005 [XVS94932.1]; ACQPZZ_21810 [XVS89459.1]; ACQPZZ_05705 [XVS93920.1]; ACQPZZ_29580 [XVS90914.1]; ACQPZZ_23110 [XVS89705.1]
GH2 (2): ACQPZZ_16215 [XVS95913.1]; ACQPZZ_39305 [XVS92730.1]
GH3 (10): ACQPZZ_38975 [XVS92665.1]; ACQPZZ_05045 [XVS93794.1]; ACQPZZ_11910 [XVS95104.1]; ACQPZZ_22205 [XVS89532.1]; ACQPZZ_11410 [XVS95009.1]; ACQPZZ_25340 [XVS90122.1]; ACQPZZ_17005 [XVS96058.1]; ACQPZZ_22110 [XVS89516.1]; ACQPZZ_25335 [XVS90121.1]; ACQPZZ_07985 [XVS94360.1]
GH3+CBM2 (1): ACQPZZ_18555 [XVS96354.1]
GH3+CBM6 (1): ACQPZZ_29645 [XVS90927.1]
GH3+CBM92+CBM6 (1): ACQPZZ_29590 [XVS90916.1]
GH5 (3): ACQPZZ_32410 [XVS96882.1]; ACQPZZ_35725 [XVS92060.1]; ACQPZZ_28360 [XVS90683.1]
GH5+CBM2 (3): ACQPZZ_16105 [XVS95892.1]; ACQPZZ_10275 [XVS94798.1]; ACQPZZ_29810 [XVS90958.1]
GH6 (3): ACQPZZ_08245 [XVS94409.1]; ACQPZZ_02470 [XVS93304.1]; ACQPZZ_18090 [XVS96264.1]
GH6+CBM2 (1): ACQPZZ_33430 [XVS91621.1]
GH9+CBM3+CBM2 (3): ACQPZZ_09370 [XVS94623.1]; ACQPZZ_09365 [XVS94622.1]; ACQPZZ_26655 [XVS90360.1]
GH10 (2): ACQPZZ_28715 [XVS90749.1]; ACQPZZ_01605 [XVS93140.1]
GH10+CBM13 (2): ACQPZZ_36075 [XVS92122.1]; ACQPZZ_17835 [XVS96217.1]
GH10+CBM2 (4): ACQPZZ_16955 [XVS96048.1]; ACQPZZ_08105 [XVS94382.1]; ACQPZZ_22420 [XVS89574.1]; ACQPZZ_05005 [XVS93786.1]
GH11+CBM2 (2): ACQPZZ_21540 [XVS89407.1]; ACQPZZ_16805 [XVS96019.1]
GH12+CBM2 (1): ACQPZZ_37910 [XVS92460.1]
GH13 (9): ACQPZZ_33620 [XVS91658.1]; ACQPZZ_09670 [XVS94682.1]; ACQPZZ_33625 (TreS) [XVS91659.1]; ACQPZZ_31865 [XVS91331.1]; ACQPZZ_22885 [XVS89663.1]; ACQPZZ_21865 [XVS89470.1]; ACQPZZ_09745 (TreY) [XVS94697.1]; ACQPZZ_30615 [XVS91100.1]; ACQPZZ_09915 (TreS) [XVS94728.1]
GH15 (5): ACQPZZ_25300 [XVS90114.1]; ACQPZZ_00310 [XVS96928.1]; ACQPZZ_16660 [XVS95990.1]; ACQPZZ_24210 [XVS89915.1]; ACQPZZ_24205 [XVS89914.1]
GH16 (1): ACQPZZ_02015 [XVS93216.1]
GH16+CBM13 (1): ACQPZZ_01725 [XVS93163.1]
GH16+CBM6 (1): ACQPZZ_08915 [XVS94539.1]
GH18 (2): ACQPZZ_11070 (fragment) [XVS94945.1]; ACQPZZ_28015 [XVS90619.1]
GH20 (1): ACQPZZ_37120 [XVS92320.1]
GH25 (1): ACQPZZ_21085 [XVS89320.1]
GH26 (1): ACQPZZ_35575 [XVS92031.1]
GH26+CBM2 (1): ACQPZZ_19705 [XVS96572.1]
GH27+CBM13 (2): ACQPZZ_22165 [XVS89525.1]; ACQPZZ_17880 [XVS96226.1]
GH27+CBM2 (1): ACQPZZ_17905 [XVS96774.1]
GH29+CBM13 (1): ACQPZZ_17325 [XVS96120.1]
GH30 (1): ACQPZZ_20675 [XVS89242.1]
GH30+CBM2 (1): ACQPZZ_00230 [XVS92876.1]
GH31 (1): ACQPZZ_29665 [XVS90931.1]
GH36 (3): ACQPZZ_37865 [XVS92452.1]; ACQPZZ_16155 [XVS95902.1]; ACQPZZ_21365 [XVS89375.1]
GH38 (2): ACQPZZ_23685 [XVS89814.1]; ACQPZZ_18570 [XVS96357.1]
GH39 (4): ACQPZZ_17705 [XVS96191.1]; ACQPZZ_22180 [XVS89528.1]; ACQPZZ_30930 [XVS91158.1]; ACQPZZ_16765 [XVS96011.1]
GH39+CBM13 (1): ACQPZZ_17095 [XVS96076.1]
GH39+CBM13+CBM5+CBM5 (1): ACQPZZ_21375 [XVS89377.1]
GH39+CBM35 (1): ACQPZZ_21395 [XVS89381.1]
GH39+CBM35+CBM35+CBM35 (1): ACQPZZ_21285 [XVS89359.1]
GH42 (4): ACQPZZ_39190 [XVS92707.1]; ACQPZZ_16185 [XVS95907.1]; ACQPZZ_17535 [XVS96159.1]; ACQPZZ_29690 [XVS90936.1]
GH43 (5): ACQPZZ_16685 (fragment) [XVS95995.1]; ACQPZZ_17920 [XVS96233.1]; ACQPZZ_39060 [XVS92682.1]; ACQPZZ_16690 [XVS95996.1]; ACQPZZ_17445 [XVS96143.1]
GH43+CBM13 (1): ACQPZZ_22210 [XVS89533.1]
GH43+CBM22+CBM91 (1): ACQPZZ_17945 [XVS96238.1]
GH43+CBM6+CBM2 (1): ACQPZZ_38780 [XVS92628.1]
GH43+CBM91 (1): ACQPZZ_28350 [XVS90681.1]
GH44 (2): ACQPZZ_07505 [XVS94266.1]; ACQPZZ_17825 (fragment) [XVS96215.1]
GH46 (1): ACQPZZ_23645 [XVS89807.1]
GH51 (1): ACQPZZ_20720 [XVS89250.1]
GH51+CBM2 (3): ACQPZZ_14940 [XVS95675.1]; ACQPZZ_37220 [XVS92340.1]; ACQPZZ_20195 [XVS96660.1]
GH53 (1): ACQPZZ_29685 [XVS90935.1]
GH54 (1): ACQPZZ_15665 [XVS95808.1]
GH54+CBM42 (1): ACQPZZ_21570 [XVS89413.1]
GH55 (1): ACQPZZ_37250 [XVS92346.1]
GH59+CBM13 (1): ACQPZZ_17015 [XVS96060.1]
GH63 (1): ACQPZZ_21265 [XVS89355.1]
GH64+CBM13 (1): ACQPZZ_21010 (fragment) [XVS89306.1]
GH65 (1): ACQPZZ_33885 [XVS91710.1]
GH67 (1): ACQPZZ_17715 [XVS96193.1]
GH74+CBM2 (1): ACQPZZ_13340 [XVS95371.1]
GH87+CBMnc+CBMnc (1): ACQPZZ_09645 [XVS94677.1]
GH95 (1): ACQPZZ_17315 [XVS96118.1]
GH95+CBMnc+CBM13 (1): ACQPZZ_17020 [XVS96061.1]
GH103 (1): ACQPZZ_28135 [XVS90642.1]
GH127 (1): ACQPZZ_21400 [XVS89382.1]
GH141+CBM108 (1): ACQPZZ_17060 [XVS96069.1]
GH141+CBM13 (1): ACQPZZ_08995 [XVS94553.1]
GH146+CBMnc (1): ACQPZZ_17885 (fragment) [XVS96227.1]
GH171 (1): ACQPZZ_22075 [XVS89509.1]
GH176 (1): ACQPZZ_25185 [XVS90091.1]
GH178 (1): ACQPZZ_33805 [XVS91694.1]
GH184 (1): ACQPZZ_34810 [XVS91885.1]
GHnc (2): ACQPZZ_07090 [XVS94185.1]; ACQPZZ_02160 [XVS93244.1]
GT1 (6): ACQPZZ_00595 [XVS92948.1]; ACQPZZ_32190 [XVS91391.1]; ACQPZZ_10700 [XVS94876.1]; ACQPZZ_11380 [XVS95003.1]; ACQPZZ_00235 [XVS92877.1]; ACQPZZ_30820 [XVS91140.1]
GT2 (30): ACQPZZ_24065 [XVS89888.1]; ACQPZZ_25745 [XVS90195.1]; ACQPZZ_06490 [XVS94072.1]; ACQPZZ_37235 [XVS92343.1]; ACQPZZ_07685 [XVS94300.1]; ACQPZZ_35670 [XVS92050.1]; ACQPZZ_35230 [XVS91966.1]; ACQPZZ_25155 [XVS90085.1]; ACQPZZ_22935 [XVS89672.1]; ACQPZZ_04110 [XVS93615.1]; ACQPZZ_18865 [XVS96413.1]; ACQPZZ_05710 [XVS93921.1]; ACQPZZ_39145 [XVS92699.1]; ACQPZZ_18870 [XVS96414.1]; ACQPZZ_02420 [XVS93294.1]; ACQPZZ_06505 [XVS94075.1]; ACQPZZ_31705 [XVS91303.1]; ACQPZZ_09990 [XVS94743.1]; ACQPZZ_01315 [XVS93085.1]; ACQPZZ_18850 [XVS96410.1]; ACQPZZ_26865 [XVS90402.1]; ACQPZZ_23510 [XVS89783.1]; ACQPZZ_07595 [XVS94282.1]; ACQPZZ_04125 [XVS93618.1]; ACQPZZ_35885 [XVS92089.1]; ACQPZZ_07760 [XVS94315.1]; ACQPZZ_07550 [XVS96702.1]; ACQPZZ_04070 [XVS93607.1]; ACQPZZ_09985 [XVS94742.1]; ACQPZZ_06495 [XVS94073.1]
GT4 (24): ACQPZZ_33795 [XVS91692.1]; ACQPZZ_19030 [XVS96444.1]; ACQPZZ_07415 [XVS94248.1]; ACQPZZ_16010 [XVS95875.1]; ACQPZZ_31695 [XVS91301.1]; ACQPZZ_31910 [XVS91339.1]; ACQPZZ_07690 [XVS94301.1]; ACQPZZ_25885 (GlgA) [XVS90218.1]; ACQPZZ_22435 [XVS89577.1]; ACQPZZ_21700 [XVS89438.1]; ACQPZZ_04115 [XVS93616.1]; ACQPZZ_07705 [XVS94304.1]; ACQPZZ_38320 [XVS92538.1]; ACQPZZ_14145 [XVS95523.1]; ACQPZZ_25035 [XVS90063.1]; ACQPZZ_33600 [XVS91654.1]; ACQPZZ_39120 [XVS92694.1]; ACQPZZ_24630 [XVS89993.1]; ACQPZZ_05465 (MshA) [XVS93876.1]; ACQPZZ_32650 [XVS91475.1]; ACQPZZ_07650 [XVS94293.1]; ACQPZZ_02430 [XVS93296.1]; ACQPZZ_27170 [XVS90459.1]; ACQPZZ_21205 [XVS89343.1]
GT9 (4): ACQPZZ_32665 [XVS91478.1]; ACQPZZ_31700 [XVS91302.1]; ACQPZZ_31675 [XVS91297.1]; ACQPZZ_36340 [XVS92175.1]
GT20 (2): ACQPZZ_28080 [XVS90632.1]; ACQPZZ_36785 [XVS92259.1]
GT26 (1): ACQPZZ_35665 [XVS92049.1]
GT28 (2): ACQPZZ_14840 (MurG) [XVS95655.1]; ACQPZZ_20395 [XVS89187.1]
GT35 (1): ACQPZZ_33615 (GlgP) [XVS91657.1]
GT39 (2): ACQPZZ_35900 [XVS92092.1]; ACQPZZ_39520 [XVS92770.1]
GT51 (5): ACQPZZ_39735 [XVS92810.1]; ACQPZZ_35330 [XVS91986.1]; ACQPZZ_15020 [XVS95691.1]; ACQPZZ_04510 [XVS93692.1]; ACQPZZ_02945 [XVS93395.1]
GT81 (1): ACQPZZ_22650 [XVS89616.1]
GT87 (1): ACQPZZ_01325 [XVS93087.1]
GT119 (4): ACQPZZ_09535 (RodA) [XVS94656.1]; ACQPZZ_14835 (FtsW) [XVS96750.1]; ACQPZZ_01130 [XVS93050.1]; ACQPZZ_30280 (RodA) [XVS91041.1]
GTnc (5): ACQPZZ_02440 [XVS93298.1]; ACQPZZ_07410 [XVS94247.1]; ACQPZZ_09980 [XVS94741.1]; ACQPZZ_31720 [XVS91306.1]; ACQPZZ_06485 [XVS94071.1]
PL1 (1): ACQPZZ_11760 [XVS95078.1]
PL3 (1): ACQPZZ_17910 [XVS96231.1]
PL8 (1): ACQPZZ_39110 [XVS92692.1]
CE1+CBM13 (1): ACQPZZ_22410 [XVS89572.1]
CE1+CBM2 (3): ACQPZZ_17735 [XVS96197.1]; ACQPZZ_16115 [XVS95894.1]; ACQPZZ_04995 [XVS93784.1]
CE1+GH10+CBM2 (1): ACQPZZ_18010 [XVS96248.1]
CE2 (1): ACQPZZ_33715 [XVS91676.1]
CE3 (1): ACQPZZ_30735 [XVS91124.1]
CE3+CBM13 (2): ACQPZZ_16220 [XVS95914.1]; ACQPZZ_22415 [XVS89573.1]
CE3+CBM2 (2): ACQPZZ_05000 [XVS93785.1]; ACQPZZ_36415 [XVS92189.1]
CE4 (4): ACQPZZ_02465 [XVS93303.1]; ACQPZZ_06480 [XVS94070.1]; ACQPZZ_20400 [XVS89188.1]; ACQPZZ_32985 [XVS91538.1]
CE4+CBM2 (2): ACQPZZ_24795 [XVS90020.1]; ACQPZZ_24790 [XVS90019.1]
CE4+GT2 (1): ACQPZZ_08365 [XVS94432.1]
CE7 (1): ACQPZZ_24315 [XVS89936.1]
CE8 (1): ACQPZZ_38085 [XVS92495.1]
CE9 (1): ACQPZZ_06385 (NagA) [XVS94052.1]
CE14 (4): ACQPZZ_06655 [XVS94102.1]; ACQPZZ_35295 (McA) [XVS91979.1]; ACQPZZ_01690 [XVS93156.1]; ACQPZZ_34895 (MshB) [XVS91901.1]
CE15+CBM2 (1): ACQPZZ_37800 [XVS92439.1]
CEnc+CBM13 (1): ACQPZZ_17030 [XVS96063.1]
CEnc+CBM2 (2): ACQPZZ_09825 [XVS94711.1]; ACQPZZ_03780 [XVS93550.1]
AA10+CBM2 (2): ACQPZZ_11260 [XVS94980.1]; ACQPZZ_24415 [XVS89954.1]
CBM2 (22): ACQPZZ_20785 [XVS89263.1]; ACQPZZ_23830 [XVS89842.1]; ACQPZZ_09360 [XVS94621.1]; ACQPZZ_38825 [XVS92636.1]; ACQPZZ_33775 [XVS91688.1]; ACQPZZ_16165 [XVS95903.1]; ACQPZZ_08035 [XVS94369.1]; ACQPZZ_11320 [XVS94991.1]; ACQPZZ_09345 [XVS94619.1]; ACQPZZ_24050 [XVS89885.1]; ACQPZZ_17820 [XVS96214.1]; ACQPZZ_09110 [XVS94576.1]; ACQPZZ_16470 (fragment) [XVS95956.1]; ACQPZZ_17875 [XVS96225.1]; ACQPZZ_21755 [XVS89449.1]; ACQPZZ_18400 [XVS96324.1]; ACQPZZ_26660 [XVS90361.1]; ACQPZZ_27565 [XVS90534.1]; ACQPZZ_32420 (fragment) [XVS91432.1]; ACQPZZ_09350 (fragment) [XVS94620.1]; ACQPZZ_08555 [XVS94469.1]; ACQPZZ_26190 [XVS90274.1]
CBM2+CEnc (1): ACQPZZ_09830 [XVS94712.1]
CBM2+GH18 (1): ACQPZZ_33695 [XVS91673.1]
CBM2+GH43+CBM91 (1): ACQPZZ_04990 [XVS93783.1]
CBM2+GH48 (1): ACQPZZ_26650 [XVS90359.1]
CBM2+GH5 (3): ACQPZZ_36070 [XVS92121.1]; ACQPZZ_17810 [XVS96212.1]; ACQPZZ_16190 [XVS95908.1]
CBM2+GH54 (2): ACQPZZ_17915 [XVS96232.1]; ACQPZZ_17900 [XVS96230.1]
CBM2+GH6 (2): ACQPZZ_03905 [XVS93575.1]; ACQPZZ_31840 [XVS91329.1]
CBM2+GH62 (1): ACQPZZ_16815 [XVS96021.1]
CBM2+PL11 (2): ACQPZZ_31505 [XVS91265.1]; ACQPZZ_31495 [XVS91263.1]
CBM2+PL9 (1): ACQPZZ_01740 [XVS93166.1]
CBM4+GH9+CBM2 (1): ACQPZZ_33920 [XVS91717.1]
CBM6 (3): ACQPZZ_02890 [XVS93386.1]; ACQPZZ_29630 (fragment) [XVS90924.1]; ACQPZZ_27755 [XVS90568.1]
CBM6+CBM13 (2): ACQPZZ_17100 [XVS96077.1]; ACQPZZ_17080 [XVS96073.1]
CBM6+CBM13+CBM6 (1): ACQPZZ_09200 [XVS94593.1]
CBM6+CBM91 (1): ACQPZZ_29195 [XVS90840.1]
CBM12+GH18 (1): ACQPZZ_11080 [XVS94947.1]
CBM13 (7): ACQPZZ_02875 [XVS93383.1]; ACQPZZ_30935 [XVS91159.1]; ACQPZZ_16120 [XVS95895.1]; ACQPZZ_06500 [XVS94074.1]; ACQPZZ_30900 [XVS91152.1]; ACQPZZ_22255 [XVS89541.1]; ACQPZZ_17085 [XVS96074.1]
CBM13+CE8 (1): ACQPZZ_20115 [XVS96644.1]
CBM13+GH141 (1): ACQPZZ_17075 [XVS96072.1]
CBM13+GH26 (2): ACQPZZ_16125 [XVS95896.1]; ACQPZZ_16160 [XVS96764.1]
CBM13+GH39 (1): ACQPZZ_21370 [XVS89376.1]
CBM13+GH43 (1): ACQPZZ_21340 [XVS89370.1]
CBM13+GH43+CBM91 (1): ACQPZZ_17840 [XVS96218.1]
CBM13+GH54 (1): ACQPZZ_17065 [XVS96070.1]
CBM13+GH62 (1): ACQPZZ_36055 [XVS92118.1]
CBM13+PL1 (1): ACQPZZ_32160 [XVS91385.1]
CBM13+PL3 (1): ACQPZZ_08620 [XVS94482.1]
CBM16+GH18 (1): ACQPZZ_11075 [XVS94946.1]
CBM22+CBM22+GH10+CBM9+CBM9 (1): ACQPZZ_28355 [XVS90682.1]
CBM22+GH43+CBM6 (1): ACQPZZ_17940 [XVS96237.1]
CBM32 (2): ACQPZZ_24815 [XVS90023.1]; ACQPZZ_11890 [XVS95101.1]
CBM32+CBM32+CBM32+GH3 (1): ACQPZZ_09170 [XVS94587.1]
CBM32+CBM32+GH55 (1): ACQPZZ_38215 [XVS92518.1]
CBM32+CBM32+GH64 (1): ACQPZZ_09175 [XVS94588.1]
CBM32+CBM32+GH87 (1): ACQPZZ_37905 [XVS96917.1]
CBM48+GH13 (5): ACQPZZ_22915 (PulA) [XVS89668.1]; ACQPZZ_09740 (GlgX) [XVS94696.1]; ACQPZZ_09750 (TreZ) [XVS94698.1]; ACQPZZ_27615 (GlgX) [XVS90541.1]; ACQPZZ_33635 (GlgB) [XVS91661.1]
CBMnc (1): ACQPZZ_04735 [XVS93733.1]
CBMnc+GH87 (1): ACQPZZ_09675 [XVS94683.1]